MapMan bin: Protein biosynthesis > organelle translation machineries > translation termination
Species: Chondrus crispus
Database: MapMan bin assignment (Mercator4 X4, Ensembl Plants 39)
Identifier: 17.6.5
Parent bin: Protein biosynthesis > organelle translation machineries
Child terms with annotated genes: Protein biosynthesis > organelle translation machineries > translation termination > PrfA-type peptide chain release factor (2); Protein biosynthesis > organelle translation machineries > translation termination > PrfB-type peptide chain release factor (1); Protein biosynthesis > organelle translation machineries > translation termination > RRF ribosome recycling factor (2)

Protein biosynthesis > organelle translation machineries > translation termination > PrfA-type peptide chain release factor (2):
- CHC_T00009088001 (Peptide chain release factor RF1, mitochondrial)
- CHC_T00009509001 (Peptide chain release factor RF1, Rhodoplastic)

Protein biosynthesis > organelle translation machineries > translation termination > PrfB-type peptide chain release factor (1):
CHC_T00008354001

Protein biosynthesis > organelle translation machineries > translation termination > RRF ribosome recycling factor (2):
CHC_T00003439001, CHC_T00008444001
